Organism: Novimethylophilus kurashikiensis. Proteins placed by automatic annotation (unreviewed entries).

Sub-pathway: L-histidine from 5-phospho-alpha-D-ribose 1-diphosphate
Step 1 of 9: ATP phosphoribosyltransferase (EC 2.4.2.17). Genes: hisG (NMK_2947, A0A2R5FGP7)
  1-(5-phospho-beta-D-ribosyl)-ATP + diphosphate = 5-phospho-alpha-D-ribose 1-diphosphate + ATP [RHEA:18473]
Step 2 of 9: phosphoribosyl-ATP diphosphatase (EC 3.6.1.31). Genes: hisE (NMK_2939, A0A2R5FAT1)
  1-(5-phospho-beta-D-ribosyl)-ATP + H2O = 1-(5-phospho-beta-D-ribosyl)-5'-AMP + diphosphate + H(+) [RHEA:22828]
Step 3 of 9: phosphoribosyl-AMP cyclohydrolase (EC 3.5.4.19); phosphoribosyl-ATP diphosphatase (EC 3.6.1.31). Genes: hisI (NMK_2940, A0A2R5FAV4)
  1-(5-phospho-beta-D-ribosyl)-5'-AMP + H2O = 1-(5-phospho-beta-D-ribosyl)-5-[(5-phospho-beta-D-ribosylamino)methylideneamino]imidazole-4-carboxamide [RHEA:20049]
  1-(5-phospho-beta-D-ribosyl)-ATP + H2O = 1-(5-phospho-beta-D-ribosyl)-5'-AMP + diphosphate + H(+) [RHEA:22828]
Step 4 of 9: 1-(5-phosphoribosyl)-5-[(5-phosphoribosylamino)methylideneamino]imidazole-4-carboxamide isomerase (EC 5.3.1.16). Genes: hisA (NMK_2942, A0A2R5FBW7)
  1-(5-phospho-beta-D-ribosyl)-5-[(5-phospho-beta-D-ribosylamino)methylideneamino]imidazole-4-carboxamide = 5-[(5-phospho-1-deoxy-D-ribulos-1-ylimino)methylamino]-1-(5-phospho-beta-D-ribosyl)imidazole-4-carboxamide [RHEA:15469]
Step 5 of 9: imidazole glycerol-phosphate synthase (EC 4.3.2.10). Genes: hisF (NMK_2941, A0A2R5FCP8)
  5-[(5-phospho-1-deoxy-D-ribulos-1-ylimino)methylamino]-1-(5-phospho-beta-D-ribosyl)imidazole-4-carboxamide + L-glutamine = D-erythro-1-(imidazol-4-yl)glycerol 3-phosphate + 5-amino-1-(5-phospho-beta-D-ribosyl)imidazole-4-carboxamide + L-glutamate + H(+) [RHEA:24793]
Step 5 of 9: imidazole glycerol-phosphate synthase (EC 4.3.2.10); glutaminase (EC 3.5.1.2). Genes: hisH (NMK_2943, A0A2R5FAS9)
  5-[(5-phospho-1-deoxy-D-ribulos-1-ylimino)methylamino]-1-(5-phospho-beta-D-ribosyl)imidazole-4-carboxamide + L-glutamine = D-erythro-1-(imidazol-4-yl)glycerol 3-phosphate + 5-amino-1-(5-phospho-beta-D-ribosyl)imidazole-4-carboxamide + L-glutamate + H(+) [RHEA:24793]
  L-glutamine + H2O = L-glutamate + NH4(+) [RHEA:15889]
Step 6 of 9: imidazoleglycerol-phosphate dehydratase (EC 4.2.1.19). Genes: hisB (NMK_2944, A0A2R5FGI6)
  D-erythro-1-(imidazol-4-yl)glycerol 3-phosphate = 3-(imidazol-4-yl)-2-oxopropyl phosphate + H2O [RHEA:11040]
Step 7 of 9: histidinol-phosphate transaminase (EC 2.6.1.9). Genes: hisC (NMK_2733, A0A2R5FA75), hisC (NMK_2945, A0A2R5FAT0)
  L-histidinol phosphate + 2-oxoglutarate = 3-(imidazol-4-yl)-2-oxopropyl phosphate + L-glutamate [RHEA:23744]
Step 9 of 9: histidinol dehydrogenase (EC 1.1.1.23). Genes: hisD (NMK_2946, A0A2R5FFB3)
  L-histidinol + 2 NAD(+) + H2O = L-histidine + 2 NADH + 3 H(+) [RHEA:20641]

Not placed at a step:
Other members. Genes: hisZ (NMK_3548, A0A2R5FCL0)

Pathway: L-histidine biosynthesis (amino-acid biosynthesis) in Novimethylophilus kurashikiensis.
